One subsystem of Photobacterium_phosphoreum_A12_bc58_testmultiplegenomes (TheMEMOLab/SalmonMicrobialGenomeAtlas_SMGA), a genome-scale metabolic model of Photobacterium phosphoreum: 3 reactions and 10 genes.
The model file names no subsystems; reactions are grouped by the subsystem or pathway that their identifiers have in BiGG, VMH, KEGG or MetaCyc, so a group may be only a fragment of its pathway.

- Thiosulfate + Hydrogen cyanide <-> H+ + Sulfite + Thiocyanate in the cytosol. thiosulfate cyanide sulfurtranserase (EC 2.8.1.1), encoded by (Photobacterium_phosphoreum_A12_bc58__testmultiplegenomes.RAST.CDS.2821 or Photobacterium_phosphoreum_A12_bc58__testmultiplegenomes.RAST.CDS.2146 or Photobacterium_phosphoreum_A12_bc58__testmultiplegenomes.RAST.CDS.2822) or Photobacterium_phosphoreum_A12_bc58__testmultiplegenomes.RAST.CDS.504.
- 3 H+ + 3 Nicotinamide adenine dinucleotide phosphate - reduced + Sulfite -> 3 H2O + 3 Nicotinamide adenine dinucleotide phosphate + Hydrogen sulfide in the cytosol. hydrogen sulfide NADP plus oxidoreductase (EC 1.8.1.2, 1.8.2.2), encoded by (Photobacterium_phosphoreum_A12_bc58__testmultiplegenomes.RAST.CDS.925 or Photobacterium_phosphoreum_A12_bc58__testmultiplegenomes.RAST.CDS.924) and (Photobacterium_phosphoreum_A12_bc58__testmultiplegenomes.RAST.CDS.923 or Photobacterium_phosphoreum_A12_bc58__testmultiplegenomes.RAST.CDS.922).
- 3'-Phosphoadenylyl sulfate + Reduced thioredoxin -> H+ + Adenosine 3',5'-bisphosphate + Sulfite + Oxidized thioredoxin in the cytosol. adenosine 3 5 bisphosphate sulfite oxidized thioredoxin oxidoreductase 3 phosphoadenosine 5 phosphosulfate forming (EC 1.8.4.8), encoded by Photobacterium_phosphoreum_A12_bc58__testmultiplegenomes.RAST.CDS.926 or Photobacterium_phosphoreum_A12_bc58__testmultiplegenomes.RAST.CDS.558.

Genes: Photobacterium_phosphoreum_A12_bc58__testmultiplegenomes.RAST.CDS.925, Photobacterium_phosphoreum_A12_bc58__testmultiplegenomes.RAST.CDS.924, Photobacterium_phosphoreum_A12_bc58__testmultiplegenomes.RAST.CDS.923, Photobacterium_phosphoreum_A12_bc58__testmultiplegenomes.RAST.CDS.922, Photobacterium_phosphoreum_A12_bc58__testmultiplegenomes.RAST.CDS.2821, Photobacterium_phosphoreum_A12_bc58__testmultiplegenomes.RAST.CDS.2146, Photobacterium_phosphoreum_A12_bc58__testmultiplegenomes.RAST.CDS.2822, Photobacterium_phosphoreum_A12_bc58__testmultiplegenomes.RAST.CDS.504, Photobacterium_phosphoreum_A12_bc58__testmultiplegenomes.RAST.CDS.926, Photobacterium_phosphoreum_A12_bc58__testmultiplegenomes.RAST.CDS.558

Subsystem: Sulfur metabolism